A KEGG organism pathway
Organism: Microcystis panniformis (Prokaryotes > Bacteria > Cyanobacteriota > Microcystis)
Projected from a reference pathway through KEGG orthologs, so not all of it need apply to this organism.

[Interactions and regulation (reference wiring, genes placed by orthology)]
  Sulfate/Thiosulfate is linked to the complex of VL20_4187 [cysA] + VL20_4186 [cysW] + VL20_4185 [cysU] (relation type not given).
  Orthophosphate is linked to the complex of VL20_4059 [pstB]/VL20_4063 [pstB]/VL20_4065 [pstB] + VL20_140 [pstA]/VL20_4060 [pstA]/VL20_4066 [pstA] + VL20_141 [pstC]/VL20_4061 [pstC]/VL20_4067 [pstC] + VL20_144 [pstS] group (VL20_144 [pstS], VL20_4058 [pstS], VL20_4062 [pstS], VL20_4068 [pstS], VL20_4069 [pstS], VL20_5524 [pstS], VL20_6082 [pstS]) (relation type not given).
  HCO3- is linked to the complex of VL20_4543 [cmpD] + VL20_4542 [cmpC] + VL20_4541 [cmpB] + VL20_4540 [cmpA] (relation type not given).
  Nitrate/Nitrite/Cyanate is linked to the complex of VL20_4127 [nrtD] + VL20_4126 [nrtC] + VL20_4123 [nrtB] + VL20_4122 [nrtA] (relation type not given).
  Lipopolysaccharide is linked to the complex of VL20_2757 [wzt] + VL20_2758 [wzm] (relation type not given).
  Alkanesulfonate is linked to VL20_148 [ssuA] (relation type not given).
  Fe3+ is linked to the complex of VL20_1956 [afuC] + VL20_3972 [afuB] + VL20_283 [afuA] (relation type not given).
  Molybdate is linked to the complex of VL20_403 [modC] + VL20_405 [modA] (relation type not given).
  L-Amino acid is linked to the complex of VL20_4914 [aapP] + VL20_5491 [aapM] + VL20_1723 [aapQ] + VL20_1001 [aapJ] (relation type not given).
  L-Arginine/L-Lysine/L-Histidine is linked to the complex of VL20_4244 [bgtA] + VL20_4243 [bgtB] (relation type not given).
  Lipopolysaccharide is linked to the complex of VL20_1702 [lptB] + VL20_1703 [lptG]/VL20_4505 [lptG] (relation type not given).
  Betaine/Choline/L-Proline is linked to VL20_5215 [opuC] (relation type not given).
  L-Valine/L-Leucine/L-Isoleucine is linked to the complex of VL20_3615 [livF] + VL20_1982 [livG] + VL20_4332 [livM] + VL20_2198 [livH] + VL20_2578 [livK] (relation type not given).
  Glycine/L-Alanine/L-Glutamine is linked to the complex of VL20_6202 [natE] + VL20_6132 [natA] + VL20_6316 [natD] + VL20_6131 [natC] + VL20_790 [natB] (relation type not given).
  Urea is linked to the complex of VL20_1377 [urtE] + VL20_1378 [urtD] + VL20_1379 [urtC] + VL20_1380 [urtB] + VL20_1381 [urtA] (relation type not given).
  Phospholipid is linked to the complex of VL20_1252 [mlaF]/VL20_5680 [mlaF] + VL20_5898 [mlaE]/VL20_6094 [mlaE] + VL20_1253 [mlaD]/VL20_5679 [mlaD] (relation type not given).
  Zinc cation is linked to the complex of VL20_3008 [znuC] + VL20_1555 [znuB] + VL20_3009 [znuA] (relation type not given).
  Cobalt ion is linked to the complex of VL20_2362 [cbiQ] + VL20_2481 [cbiM] + VL20_2361 [cbiO] + VL20_2482 [cbiN] (relation type not given).
  Nickel is linked to the complex of VL20_2362 [cbiQ] + VL20_2481 [cbiM] + VL20_2361 [cbiO] (relation type not given).
  Biotin is linked to VL20_6113 [bioY] (relation type not given).
  Biotin is linked to the complex of VL20_6167 [ecfT]/VL20_4201 [ecfT] + VL20_4208 [ecfA1] + VL20_6113 [bioY] + VL20_1478 [ecfA2] (relation type not given).

[Genes]
  VL20_4183: Sulfate and thiosulfate binding protein CysP [K23163]
  VL20_145: Sulfate and thiosulfate binding protein CysP [K23163]
  VL20_1674: Sulfate and thiosulfate binding protein CysP [K23163]
  VL20_4185: Sulfate transport system permease protein CysT [K02046]
  VL20_4186: Sulfate transport system permease protein CysW [K02047]
  VL20_4187: Sulfate and thiosulfate import ATP-binding protein CysA [K02045; EC 7.3.2.3]
  VL20_4122: Nitrate ABC transporter nitrate-binding protein [K15576]
  VL20_4123: Bicarbonate transport system permease protein [K15577]
  VL20_4126: Nitrate ABC transporter ATP-binding protein / Nitrate ABC transporter nitrate-binding protein [K15578; EC 7.3.2.4]
  VL20_4127: Nitrate ABC transporter ATP-binding protein [K15579]
  VL20_4540: Bicarbonate transporter bicarbonate binding protein [K11950]
  VL20_4541: Bicarbonate transport system permease protein [K11951]
  VL20_4542: Bicarbonate transporter bicarbonate binding protein 2 [K11952; EC 7.3.2.-]
  VL20_4543: Nitrate ABC transporter ATP-binding protein [K11953; EC 7.3.2.-]
  VL20_148: Alkanesulfonates-binding protein [K15553]
  VL20_405: Molybdenum ABC transporter periplasmic molybdenum-binding protein ModA [K02020]
  VL20_403: Molybdenum transport system permease protein ModB [K02017, K02018; EC 7.3.2.5]
  VL20_283: Ferric iron ABC transporter iron-binding protein [K02012]
  VL20_3972: Ferric iron ABC transporter permease protein [K02011]
  VL20_1956: Ferric iron ABC transporter ATP-binding protein [K02010; EC 7.2.2.7]
  VL20_5215: L-proline glycine betaine binding ABC transporter protein ProX / Osmotic adaptation [K05845, K05846]
  VL20_1253: hypothetical protein [K02067]
  VL20_5679: hypothetical protein [K02067]
  VL20_5898: ABC-type transport system [K02066]
  VL20_6094: hypothetical protein [K02066]
  VL20_1252: ATP-binding protein of ABC transporter [K02065]
  VL20_5680: ABC transporter ATP-binding protein [K02065]
  VL20_144: Phosphate ABC transporter periplasmic phosphate-binding protein PstS [K02040]
  VL20_4058: Phosphate ABC transporter periplasmic phosphate-binding protein PstS [K02040]
  VL20_4062: Phosphate ABC transporter periplasmic phosphate-binding protein PstS [K02040]
  VL20_4068: Phosphate ABC transporter periplasmic phosphate-binding protein PstS [K02040]
  VL20_4069: Phosphate ABC transporter periplasmic phosphate-binding protein PstS [K02040]
  VL20_5524: Phosphate ABC transporter periplasmic phosphate-binding protein PstS [K02040]
  VL20_6082: hypothetical protein [K02040]
  VL20_141: Phosphate transport system permease protein PstC [K02037]
  VL20_4061: Phosphate transport system permease protein PstC [K02037]
  VL20_4067: Phosphate transport system permease protein PstC [K02037]
  VL20_140: Phosphate transport system permease protein PstA [K02038]
  VL20_4060: Phosphate transport system permease protein PstA [K02038]
  VL20_4066: Phosphate transport system permease protein PstA [K02038]
  VL20_4059: Phosphate transport ATP-binding protein PstB [K02036; EC 7.3.2.1]
  VL20_4063: Phosphate transport ATP-binding protein PstB [K02036; EC 7.3.2.1]
  VL20_4065: Phosphate transport ATP-binding protein PstB [K02036; EC 7.3.2.1]
  VL20_1001: extracellular solute-binding protein family 3 [K09969]
  VL20_1723: polar amino acid ABC transporter inner membrane subunit [K09970]
  VL20_5491: amino acid ABC transporter permease protein [K09971]
  VL20_4914: ATP-binding protein of amino acid ABC transporter [K09972; EC 7.4.2.1]
  VL20_4243: / Glutamine transport system permease protein GlnP [K17062]
  VL20_4244: Glutamine transport ATP-binding protein GlnQ [K17063; EC 7.4.2.1]
  VL20_2578: Branched-chain amino acid ABC transporter amino acid-binding protein [K01999]
  VL20_2198: High-affinity branched-chain amino acid transport system permease protein LivH [K01997]
  VL20_4332: Branched-chain amino acid transport system permease protein LivM [K01998]
  VL20_1982: Branched-chain amino acid transport ATP-binding protein LivG [K01995]
  VL20_3615: Branched-chain amino acid transport ATP-binding protein LivF [K01996]
  VL20_790: Branched-chain amino acid ABC transporter amino acid-binding protein [K11954]
  VL20_6131: Branched-chain amino acid transport system permease protein LivM [K11955]
  VL20_6316: High-affinity branched-chain amino acid transport system permease protein LivH [K11956]
  VL20_6132: Branched-chain amino acid transport ATP-binding protein LivG [K11957]
  VL20_6202: Branched-chain amino acid transport ATP-binding protein LivF [K11958]
  VL20_1381: Urea ABC transporter urea binding protein [K11959]
  VL20_1380: Urea ABC transporter permease protein UrtB [K11960]
  VL20_1379: Urea ABC transporter permease protein UrtC [K11961]
  VL20_1378: Urea ABC transporter ATPase protein UrtD [K11962]
  VL20_1377: Urea ABC transporter ATPase protein UrtE [K11963]
  VL20_3009: Zinc ABC transporter periplasmic-binding protein ZnuA [K09815]
  VL20_1555: Zinc ABC transporter inner membrane permease protein ZnuB [K09816]
  VL20_3008: Zinc ABC transporter ATP-binding protein ZnuC [K09817; EC 7.2.2.20]
  VL20_2482: Additional substrate-specific component NikN of nickel ECF transporter [K02009]
  VL20_2481: Substrate-specific component NikM of nickel ECF transporter [K02007]
  VL20_2362: Transmembrane component NikQ of energizing module of nickel ECF transporter [K02008]
  VL20_2361: ATPase component NikO of energizing module of nickel ECF transporter [K02006]
  VL20_6113: Substrate-specific component BioY of biotin ECF transporter [K03523]
  VL20_6167: Transmembrane component of general energizing module of ECF transporter [K16785]
  VL20_4201: Transmembrane component of energizing module of predicted ECF transporter [K16785]
  VL20_4208: ABC transporter ATP-binding protein [K16786; EC 7.-.-.-]
  VL20_1478: Iron-transport ATP-binding protein sfuC [K16787; EC 7.-.-.-]
  VL20_2758: O-antigen export system permease protein [K09690]
  VL20_2757: Teichoic acid export ATP-binding protein TagH [K09691; EC 7.5.2.14]
  VL20_1703: hypothetical protein [K11720]
  VL20_4505: permease YjgP/YjgQ family protein [K11720]
  VL20_1702: ABC transporter ATP-binding protein [K06861; EC 7.5.2.5]
  VL20_675: Lipid A export ATP-binding/permease protein MsbA [K11085; EC 7.5.2.6]
  VL20_4160: Lipid A export ATP-binding/permease protein MsbA [K18890]
  VL20_5641: ABC-type bacteriocin/lantibiotic exporter contains an N-terminal double-glycine peptidase domain [K11004]
  VL20_6424: HlyB family protein [K11004]
  VL20_3992: ABC transporter ATP-binding protein [K02471]
  VL20_304: ABC transporter ATP-binding protein [K02471]
  VL20_5557: ABC transporter ATP-binding protein [K02471]
  VL20_6351: ABC transporter ATP-binding protein [K02471]

The pathway described above: ABC transporters - Microcystis panniformis
KEGG pathway mpk02010
Class: Environmental Information Processing > Membrane transport
